# Photosynthesis > calvin cycle > ribulose-1,5-bisphosphat carboxylase/oxygenase (RuBisCo) activity > RuBisCo assembly > assembly factor (RbcX)

Organism: Triticum aestivum
Source: MapMan bin assignment (PLAZA 5.0)

Genes assigned to this bin (9):
- LOC123044492 (chaperonin-like RbcX protein 2, chloroplastic)
- LOC123052358 (chaperonin-like RbcX protein 2, chloroplastic)
- LOC123105550 (chaperonin-like RbcX protein 2, chloroplastic)
- LOC123113860 (chaperonin-like RbcX protein 2, chloroplastic)
- LOC123123362 (chaperonin-like RbcX protein 2, chloroplastic)
- LOC123154215 (chaperonin-like RBCX protein 1, chloroplastic)
- LOC123158959 (chaperonin-like RBCX protein 1, chloroplastic)
- LOC123165923 (chaperonin-like RBCX protein 1, chloroplastic)
- TraesCS2A03G0414700

Identifier: 1.2.1.2.4
Parent bin: Photosynthesis > calvin cycle > ribulose-1,5-bisphosphat carboxylase/oxygenase (RuBisCo) activity > RuBisCo assembly
